# Amino acid metabolism > biosynthesis > pyruvate family > pyruvate-derived amino acids > ketol-acid reductoisomerase

Organism: Utricularia gibba
Source: MapMan bin assignment (PLAZA 5.0)

Genes assigned to this bin (1):
- unitig_62.g23144

Identifier: 4.1.3.2.2
Parent bin: Amino acid metabolism > biosynthesis > pyruvate family > pyruvate-derived amino acids
